# Cysteine and methionine metabolism - Streptomyces vinaceus
KEGG pathway svn00270
Organism: Streptomyces vinaceus (Prokaryotes > Bacteria > Actinomycetota > Streptomyces)
The steps and any description are KEGG's general ones. This genome's genes are matched to them by orthology.
Class: Metabolism > Amino acid metabolism

Cysteine and methionine are sulfur-containing amino acids. Cysteine is synthesized from serine through different pathways in different organism groups. In bacteria and plants, cysteine is converted from serine (via acetylserine) by transfer of hydrogen sulfide. In animals, methionine-derived homocysteine is used as sulfur source and its condensation product with serine (cystathionine) is converted to cysteine. Cysteine is metabolized to pyruvate in multiple routes. Methionine is an essential amino acid, which animals cannot synthesize. In bacteria and plants, methionine is synthesized from aspartate. S-Adenosylmethionine (SAM), synthesized from methionine and ATP, is a methyl group donor in many important transfer reactions including DNA methylation for regulation of gene expression. SAM may also be used to regenerate methionine in the methionine salvage pathway.

Methionine degradation (module M00035, complete in this genome):
Step 1: L-Methionine => S-Adenosyl-L-methionine. Orthophosphate + Diphosphate + S-Adenosyl-L-methionine <=> ATP + L-Methionine + H2O (R00177, EC 2.5.1.6). Catalysed by S-adenosylmethionine synthetase: CP980_27410.
Step 2: S-Adenosyl-L-methionine => S-Adenosyl-L-homocysteine. S-Adenosyl-L-methionine + DNA cytosine <=> S-Adenosyl-L-homocysteine + 5-Methylcytosine in DNA (R04858, EC 2.1.1.37). Catalysed by DNA (cytosine-5)-methyltransferase 1: CP980_15620, dcm (CP980_21195).
Step 3: S-Adenosyl-L-homocysteine => L-Homocysteine. S-Adenosyl-L-homocysteine + H2O <=> Adenosine + L-Homocysteine (R00192, EC 3.13.2.1). Catalysed by adenosylhomocysteinase: CP980_20580.
Step 4: L-Serine + L-Homocysteine => L-Cystathionine. L-Serine + L-Homocysteine <=> L-Cystathionine + H2O (R01290, EC 4.2.1.22). Catalysed by cystathionine beta-synthase: CP980_20345.

Cysteine biosynthesis, serine => cysteine (module M00021, complete in this genome):
Step 1: L-Serine <=> O-Acetyl-L-serine. L-Serine + Acetyl-CoA <=> O-Acetyl-L-serine + CoA (R00586, EC 2.3.1.30). Catalysed by serine O-acetyltransferase: CP980_14965, CP980_17920.
Step 2: O-Acetyl-L-serine + Hydrogen sulfide => L-Cysteine. O-Acetyl-L-serine + Hydrogen sulfide <=> L-Cysteine + Acetate (R00897, EC 2.5.1.47). Catalysed by cysteine synthase: CP980_14950, CP980_29410.

Methionine biosynthesis, aspartate => homoserine => methionine (module M00017, partly present):
Step 1: L-Aspartate => 4-Phospho-L-aspartate. ATP + L-Aspartate <=> ADP + 4-Phospho-L-aspartate (R00480, EC 2.7.2.4). Catalysed by aspartate kinase: CP980_15910.
Step 2: 4-Phospho-L-aspartate => L-Aspartate 4-semialdehyde. L-Aspartate 4-semialdehyde + Orthophosphate + NADP+ <=> 4-Phospho-L-aspartate + NADPH + H+ (R02291, EC 1.2.1.11). Catalysed by aspartate-semialdehyde dehydrogenase: CP980_15905, CP980_22000.
Step 3: L-Aspartate 4-semialdehyde <=> L-Homoserine. L-Homoserine + NAD+ <=> L-Aspartate 4-semialdehyde + NADH + H+ (R01773, EC 1.1.1.3). Catalysed by homoserine dehydrogenase: CP980_10735. Alternatively: L-Homoserine + NADP+ <=> L-Aspartate 4-semialdehyde + NADPH + H+ (R01775, EC 1.1.1.3). Catalysed by homoserine dehydrogenase: CP980_10735.
Step 4: L-Homoserine <=> O-Succinyl-L-homoserine. Succinyl-CoA + L-Homoserine <=> CoA + O-Succinyl-L-homoserine (R01777, EC 2.3.1.46). Catalysed by homoserine O-acetyltransferase/O-succinyltransferase: CP980_33010.
Step 5: O-Succinyl-L-homoserine => L-Cystathionine. O-Succinyl-L-homoserine + L-Cysteine <=> L-Cystathionine + Succinate (R03260, EC 2.5.1.48). Catalysed by cystathionine gamma-synthase: CP980_12750.
Step 6: From the product of step 3: L-Homoserine => O-Phospho-L-homoserine. ATP + L-Homoserine <=> ADP + O-Phospho-L-homoserine (R01771, EC 2.7.1.39). Catalysed by homoserine kinase: CP980_10725.
Step 7: O-Phospho-L-homoserine => L-Cystathionine. Reaction R13363. No gene is listed for this step.
Step 8: L-Cystathionine => L-Homocysteine. Reaction R01286. No gene is listed for this step.
Step 9: L-Homocysteine => L-Methionine. 5-Methyltetrahydrofolate + L-Homocysteine <=> Tetrahydrofolate + L-Methionine (R00946, EC 2.1.1.13). Catalysed by 5-methyltetrahydrofolate--homocysteine methyltransferase: metH (CP980_26465). Alternatively: 5-Methyltetrahydropteroyltri-L-glutamate + L-Homocysteine <=> Tetrahydropteroyltri-L-glutamate + L-Methionine (R04405, EC 2.1.1.14). Catalysed by 5-methyltetrahydropteroyltriglutamate--homocysteine methyltransferase: CP980_01515.

Further reactions:
  S-Adenosylmethioninamine => 5'-Methylthioadenosine. S-Adenosylmethioninamine + Putrescine <=> 5'-Methylthioadenosine + Spermidine (R01920, EC 2.5.1.16). Catalysed by spermidine synthase: CP980_16085.
  5'-Methylthioadenosine => S-Methyl-5-thio-D-ribose 1-phosphate. 5'-Methylthioadenosine + Orthophosphate <=> Adenine + S-Methyl-5-thio-D-ribose 1-phosphate (R01402, EC 2.4.2.28). Catalysed by 5'-methylthioadenosine phosphorylase: CP980_19860; purine-nucleoside/S-methyl-5'-thioadenosine phosphorylase / adenosine deaminase: pgeF (CP980_24450).
  L-Cystathionine <=> L-Cysteine. L-Cystathionine + H2O <=> L-Cysteine + Ammonia + 2-Oxobutanoate (R01001, EC 4.4.1.1). Catalysed by cystathionine gamma-lyase: CP980_17140.
  Methanethiol => L-Methionine. O-Acetyl-L-homoserine + Methanethiol <=> L-Methionine + Acetate (R00651, EC 2.5.1.49). Catalysed by O-acetylhomoserine (thiol)-lyase: CP980_33015.
  5'-Methylthioadenosine => 5'-S-Methyl-5'-thioinosine. 5'-Methylthioadenosine + H2O <=> 5'-S-Methyl-5'-thioinosine + Ammonia (R09660, EC 3.5.4.31). Catalysed by 5-methylthioadenosine/S-adenosylhomocysteine deaminase: CP980_32950.
  L-Homocysteine => L-Methionine. S-Methyl-L-methionine + L-Homocysteine <=> 2 L-Methionine (R11063, EC 2.1.1.10). Catalysed by homocysteine S-methyltransferase: CP980_07965.
  S-Inosyl-L-homocysteine => S-Adenosyl-L-homocysteine. S-Adenosyl-L-homocysteine + H2O <=> S-Inosyl-L-homocysteine + Ammonia (R00193, EC 3.5.4.28). Catalysed by 5-methylthioadenosine/S-adenosylhomocysteine deaminase: CP980_32950.
  L-Homoserine => O-Acetyl-L-homoserine. Acetyl-CoA + L-Homoserine <=> CoA + O-Acetyl-L-homoserine (R01776, EC 2.3.1.31). Catalysed by homoserine O-acetyltransferase/O-succinyltransferase: CP980_33010.
  O-Acetyl-L-homoserine => L-Homocysteine. O-Acetyl-L-homoserine + Hydrogen sulfide <=> L-Homocysteine + Acetate (R01287, EC 2.5.1.49). Catalysed by O-acetylhomoserine (thiol)-lyase: CP980_33015.
  O-Acetyl-L-homoserine => L-Homocysteine. O-Acetyl-L-homoserine + Thiosulfate + Thioredoxin + H+ <=> L-Homocysteine + Sulfite + Thioredoxin disulfide + Acetate (R02026). Catalysed by cystathionine gamma-synthase: CP980_12750; O-acetylhomoserine (thiol)-lyase: CP980_33015.
  O-Acetyl-L-homoserine => L-Cystathionine. O-Acetyl-L-homoserine + L-Cysteine <=> L-Cystathionine + Acetate (R03217, EC 2.5.1.48). Catalysed by cystathionine gamma-synthase: CP980_12750.
  O-Succinyl-L-homoserine => 2-Oxobutanoate. O-Succinyl-L-homoserine + H2O <=> 2-Oxobutanoate + Succinate + Ammonia (R00999, EC 2.5.1.48). Catalysed by cystathionine gamma-synthase: CP980_12750.
  2-Oxobutanoate <=> (S)-2-Aminobutanoate. (S)-2-Aminobutanoate + 2-Oxoglutarate <=> 2-Oxobutanoate + L-Glutamate (R10991, EC 2.6.1.42). Catalysed by branched-chain amino acid aminotransferase: CP980_09835, CP980_27020, CP980_33410.
  (S)-2-Aminobutanoate => gamma-L-Glutamyl-L-2-aminobutyrate. ATP + L-Glutamate + (S)-2-Aminobutanoate <=> ADP + Orthophosphate + gamma-L-Glutamyl-L-2-aminobutyrate (R10993, EC 6.3.2.2). Catalysed by glutamate---cysteine ligase: egtA (CP980_05095).
  O-Succinyl-L-homoserine => L-Homocysteine. O-Succinyl-L-homoserine + Hydrogen sulfide <=> L-Homocysteine + Succinate (R01288, EC 2.5.1.48). Catalysed by cystathionine gamma-synthase: CP980_12750.
  L-Cysteine <=> Pyruvate. L-Cysteine + H2O <=> Hydrogen sulfide + Pyruvate + Ammonia (R00782, EC 4.4.1.1, 4.4.1.28). Catalysed by cystathionine gamma-lyase: CP980_17140; L-cysteine desulfidase: CP980_29410.
  3-Sulfino-L-alanine <=> L-Alanine + Sulfur dioxide (R00863, EC 4.1.1.12). Catalysed by aspartate 4-decarboxylase: CP980_06000.
  3-Sulfino-L-alanine => 3-Sulfinylpyruvate. 3-Sulfino-L-alanine + 2-Oxoglutarate <=> 3-Sulfinylpyruvate + L-Glutamate (R02619, EC 2.6.1.1). Catalysed by aspartate aminotransferase: CP980_14020; aspartate aminotransferase: CP980_28850.
  Mercaptopyruvate => Pyruvate. Mercaptopyruvate + Thioredoxin <=> Hydrogen sulfide + Pyruvate + Thioredoxin disulfide (R03105, EC 2.8.1.2). Catalysed by thiosulfate/3-mercaptopyruvate sulfurtransferase: CP980_08340, CP980_11175, CP980_18325.
  L-Cysteine <=> Mercaptopyruvate. L-Cysteine + 2-Oxoglutarate <=> Mercaptopyruvate + Glutamate (R00896, EC 2.6.1.1). Catalysed by aspartate aminotransferase: CP980_14020; aspartate aminotransferase: CP980_28850.
  L-Cysteate <=> 3-Sulfopyruvate. L-Cysteate + 2-Oxoglutarate <=> 3-Sulfopyruvate + L-Glutamate (R02433, EC 2.6.1.1). Catalysed by aspartate aminotransferase: CP980_14020; aspartate aminotransferase: CP980_28850.
  L-Cystine => Thiocysteine. L-Cystine + H2O <=> Pyruvate + Ammonia + Thiocysteine (R02408, EC 4.4.1.1). Catalysed by cystathionine gamma-lyase: CP980_17140.
  L-Serine => Dehydroalanine. L-Serine <=> Dehydroalanine + H2O (R00590, EC 4.3.1.17). Catalysed by L-serine dehydratase: CP980_10135.
  O-Phospho-L-serine <=> 3-Phosphonooxypyruvate. O-Phospho-L-serine + 2-Oxoglutarate <=> 3-Phosphonooxypyruvate + L-Glutamate (R04173, EC 2.6.1.52). Catalysed by phosphoserine aminotransferase: serC (CP980_18970).
  3-Phosphonooxypyruvate <=> 3-Phospho-D-glycerate. 3-Phospho-D-glycerate + NAD+ <=> 3-Phosphonooxypyruvate + NADH + H+ (R01513, EC 1.1.1.95). Catalysed by D-3-phosphoglycerate dehydrogenase / 2-oxoglutarate reductase: CP980_09905.
  O-Phospho-L-serine => L-Cysteine. O-Phospho-L-serine + Hydrogen sulfide <=> L-Cysteine + Orthophosphate (R07274, EC 2.5.1.47). Catalysed by cysteine synthase: CP980_14950, CP980_29410.
  (2R)-3-Sulfolactate <=> 3-Sulfopyruvate. (2R)-3-Sulfolactate + NAD+ <=> 3-Sulfopyruvate + NADH + H+ (R07136, EC 1.1.1.37). Catalysed by malate dehydrogenase: CP980_13285.

Compounds on the reference map, across all species:
S-Adenosyl-L-methionine; S-Adenosyl-L-homocysteine; Pyruvate; L-Alanine; L-Aspartate; Glutathione; Sulfate; L-Serine; L-Methionine; Sulfite; L-Cysteine; 2-Oxobutanoate; L-Homocysteine; 5'-Methylthioadenosine; 3-Phospho-D-glycerate; L-Homoserine; Hydrogen sulfide; Methanethiol; L-Aspartate 4-semialdehyde; L-Cystine; L-Cysteate; 3-Sulfino-L-alanine; D-Cysteine; Mercaptopyruvate; O-Acetyl-L-serine; O-Phospho-L-serine; O-Acetyl-L-homoserine; O-Succinyl-L-homoserine; S-Adenosylmethioninamine; 4-Methylthio-2-oxobutanoic acid; 1-Aminocyclopropane-1-carboxylate; L-Homocystine; Thiocysteine; Dehydroalanine; L-Cystathionine; (S)-2-Aminobutanoate; L-Methionine S-oxide; 4-Phospho-L-aspartate; 5-Methylthio-D-ribose; N-Formylmethionine; 3-Phosphonooxypyruvate; S-Inosyl-L-homocysteine; S-Ribosyl-L-homocysteine; S-Methyl-5-thio-D-ribose 1-phosphate; S-Methyl-5-thio-D-ribulose 1-phosphate; Nicotianamine; Aminoacyl-L-methionine; S-Glutathionyl-L-cysteine; 3-Sulfinylpyruvate; 3-Sulfopyruvate; 3-Mercaptolactate; S-Sulfo-L-cysteine; Ethylene; 3-(Methylthio)propanoate; Sulfur dioxide; 1-Deoxy-D-xylulose 5-phosphate; HSO3-; (S)-3-Sulfolactate; (2R)-3-Sulfolactate; 1,2-Dihydroxy-5-(methylthio)pent-1-en-3-one; 2,3-Diketo-5-methylthiopentyl-1-phosphate; 2-Hydroxy-3-keto-5-methylthiopentenyl-1-phosphate; N-Acyl-L-homoserine lactone; 5'-S-Methyl-5'-thioinosine; gamma-L-Glutamyl-L-2-aminobutyrate; Ophthalmate; S-Methyl-1-thio-D-xylulose 5-phosphate

Modules complete in this genome:
  Cysteine biosynthesis, serine => cysteine (M00021)
  Methionine degradation (M00035)
  Cysteine biosynthesis, homocysteine + serine => cysteine (M00338)

Related pathways:
  Glycolysis / Gluconeogenesis; Alanine, aspartate and glutamate metabolism; Glycine, serine and threonine metabolism; Valine, leucine and isoleucine biosynthesis; Taurine and hypotaurine metabolism; Glutathione metabolism; Pyruvate metabolism; Propanoate metabolism; Pantothenate and CoA biosynthesis; Terpenoid backbone biosynthesis; Sulfur metabolism
